Organism: Lonicera japonica
Source: MapMan bin assignment (PLAZA 5.0)

Genes assigned to this bin (1):
- Lj9A393T56

MapMan bin: Chromatin organisation > nucleosome remodeling > ISWI chromatin remodeling complexes > ISWI-CDM complex > component MSI3
Identifier: 12.4.2.2.2
Parent bin: Chromatin organisation > nucleosome remodeling > ISWI chromatin remodeling complexes > ISWI-CDM complex
